EMBL GEMs Leptospira borgpetersenii serovar Hardjo bovis str L550: Lipids
Organism: Leptospira borgpetersenii serovar Hardjo bovis str L550
5 reactions and 2 genes.
The model file names no subsystems; reactions are grouped by the subsystem or pathway that their identifiers have in BiGG, VMH, KEGG or MetaCyc, so a group may be only a fragment of its pathway.

- Acetyl-CoA + Decanoyl CoA ⇌ 3-Oxododecanoyl-CoA + Coenzyme A in the cytosol. Acetyl CoA C acyltransferase  decanoyl CoA (EC 2.3.1.16), no gene assigned.
- Acetyl-CoA + Dodecanoyl CoA n C120CoA ⇌ 3-Oxotetradecanoyl-CoA + Coenzyme A in the cytosol. Acetyl CoA C acyltransferase  dodecanoyl CoA, no gene assigned.
- O2 + 2 2-Methylbutanoyl-CoA → 2 H2O + 2 Trans-2-Methylbut-2-enoyl-CoA in the cytosol. Acyl CoA dehydrogenase  2 methylbutnoyl CoA (EC 1.3.99.2), encoded by WP_002729082.1.
- Nicotinamide adenine dinucleotide + Decanoyl CoA ⇌ Trans-Dec-2-enoyl-CoA + H+ + Nicotinamide adenine dinucleotide - reduced in the cytosol. Acyl CoA dehydrogenase  decanoyl CoA (EC 1.1.1, 1.3.99.3), encoded by WP_002757377.1.
- Nicotinamide adenine dinucleotide + Dodecanoyl CoA n C120CoA ⇌ H+ + Nicotinamide adenine dinucleotide - reduced + Trans Dodec 2 enoyl CoA in the cytosol. Acyl CoA dehydrogenase  dodecanoyl CoA, encoded by WP_002757377.1.

Genes: WP_002729082.1, WP_002757377.1